EMBL GEMs Mycobacterium gilvum Spyr1: Oxidative Phosphorylation
Organism: Mycobacterium gilvum Spyr1
23 reactions and 44 genes.
The model file names no subsystems; reactions are grouped by the subsystem or pathway that their identifiers have in BiGG, VMH, KEGG or MetaCyc, so a group may be only a fragment of its pathway.

- ATP [cytosol] + H2O [cytosol] + Calcium [extracellular space] -> ADP [cytosol] + Calcium [cytosol] + H+ [cytosol] + Phosphate [cytosol]. Calcium transport via ABC system (EC 3.6.3.8), encoded by WP_013473215.1.
- 2 H+ [cytosol] + 0.5 O2 [cytosol] + Ubiquinol-8 [cytosol] -> H2O [cytosol] + Ubiquinone-8 [cytosol] + 2 H+ [extracellular space]. Cytochrome oxidase bd (ubiquinol-8: 2 protons), encoded by WP_011894443.1 and WP_011894444.1 and WP_013471787.1 and WP_013471788.1.
- Formate [cytosol] + 3 H+ [cytosol] + Ubiquinone-8 [cytosol] -> CO2 [cytosol] + Ubiquinol-8 [cytosol] + 2 H+ [extracellular space]. Formate dehydrogenase (quinone-8: 2 protons) (EC 1.2.2.1), encoded by WP_013472903.1.
- Ubiquinone-8 [cytosol] + D-Glucose [periplasm] + H2O [periplasm] -> Ubiquinol-8 [cytosol] + D-Gluconate [periplasm] + H+ [periplasm]. Glucose dehydrogenase (ubiquinone-8 as acceptor) (periplasm), encoded by WP_013470682.1 or WP_013472169.1.
- L-Lactate + Ubiquinone-8 -> Pyruvate + Ubiquinol-8 in the cytosol. L-Lactate dehydrogenase (ubiquinone) (EC 1.1.2.3), encoded by WP_013472115.1 or (WP_013471838.1 and WP_013471839.1 and WP_013471840.1).
- H2O + Pyruvate + Ubiquinone-8 -> Acetate + CO2 + Ubiquinol-8 in the cytosol. Pyruvate oxidase, encoded by WP_013471713.1.
- H+ + Nicotinamide adenine dinucleotide - reduced + Ubiquinone-8 -> Nicotinamide adenine dinucleotide + Ubiquinol-8 in the cytosol. NADH dehydrogenase (ubiquinone-8 ), encoded by WP_011894208.1 or WP_013473190.1.
- 2-Demethylmenaquinone 8 + H+ + Nicotinamide adenine dinucleotide - reduced -> 2-Demethylmenaquinol 8 + Nicotinamide adenine dinucleotide in the cytosol. NADH dehydrogenase (demethylmenaquinone-8 & 0 protons), encoded by WP_011894208.1 or WP_013473190.1.
- H+ + Nicotinamide adenine dinucleotide phosphate - reduced + Ubiquinone-8 -> Nicotinamide adenine dinucleotide phosphate + Ubiquinol-8 in the cytosol. NADPH Quinone Reductase (Ubiquinone-8), encoded by WP_013471832.1.
- Nicotinamide adenine dinucleotide + Nicotinamide adenine dinucleotide phosphate - reduced -> Nicotinamide adenine dinucleotide - reduced + Nicotinamide adenine dinucleotide phosphate in the cytosol. NAD transhydrogenase (EC 1.6.1.3), encoded by WP_011891632.1 and WP_011891633.1.
- 2 H+ [cytosol] + Nitrate [cytosol] + Ubiquinol-8 [cytosol] -> H2O [cytosol] + Nitrite [cytosol] + Ubiquinone-8 [cytosol] + 2 H+ [extracellular space]. Nitrate reductase (Ubiquinol-8), encoded by WP_011893045.1 and WP_011893046.1 and WP_011893047.1 and WP_013471101.1.
- 5 H+ + 3 Nicotinamide adenine dinucleotide - reduced + Nitrite -> 2 H2O + 3 Nicotinamide adenine dinucleotide + Ammonium in the cytosol. Nitrite Reductase (NADH) (EC 1.7.1.4), encoded by (WP_011893890.1 and WP_013471477.1) or (WP_011891387.1 and WP_011891388.1 and WP_011893566.1).
- H+ + Nicotinamide adenine dinucleotide phosphate - reduced + Ubiquinone -> Nicotinamide adenine dinucleotide phosphate + Ubiquinol in the cytosol. QRr, encoded by WP_013473036.1.
- Nicotinamide adenine dinucleotide - reduced [cytosol] + Nicotinamide adenine dinucleotide phosphate [cytosol] + 2 H+ [extracellular space] -> 2 H+ [cytosol] + Nicotinamide adenine dinucleotide [cytosol] + Nicotinamide adenine dinucleotide phosphate - reduced [cytosol]. NAD(P) transhydrogenase (EC 1.6.1.1), encoded by WP_011891632.1 and WP_011891633.1.
- Nicotinamide adenine dinucleotide - reduced [cytosol] + Nicotinamide adenine dinucleotide phosphate [cytosol] + 2 H+ [periplasm] -> 2 H+ [cytosol] + Nicotinamide adenine dinucleotide [cytosol] + Nicotinamide adenine dinucleotide phosphate - reduced [cytosol]. NAD(P) transhydrogenase (periplasm) (EC 1.6.1.1), encoded by WP_011891632.1 and WP_011891633.1.
- H+ + Nicotinamide adenine dinucleotide phosphate - reduced + Oxidized thioredoxin -> Nicotinamide adenine dinucleotide phosphate + Reduced thioredoxin in the cytosol. Thioredoxin reductase (NADPH) (EC 1.8.1.9), encoded by WP_011892544.1 or WP_011893773.1 or WP_011894527.1 or WP_013472688.1 or WP_013472791.1 or WP_013473189.1 or WP_013473305.1.
- L-Carnitine + Crotonobetainyl-CoA <-> L-Carnitinyl-CoA + Crotonobetaine in the cytosol. Crotonobetainyl-CoA: carnitine CoA transferase (EC 2.8.3.21), encoded by WP_013471205.1.
- L-Carnitinyl-CoA <-> Crotonobetainyl-CoA + H2O in the cytosol. Carnityl-CoA dehydratse (EC 4.2.1.149), encoded by WP_013471083.1.
- 2 H+ [cytosol] + 2 Ferricytochrome c [cytosol] + Ubiquinol [cytosol] -> 2 H+ [extracellular space] + 2 Ferrocytochrome c C42H53FeN8O6S2 [cytosol] + Ubiquinone [cytosol]. CYO1a, encoded by WP_011893831.1 and WP_011893832.1 and WP_011893833.1.
- 0.5 O2 + 2 Ferrocytochrome c C42H53FeN8O6S2 -> H2O + 2 Ferricytochrome c in the cytosol. CYO1b, encoded by WP_011893827.1 and WP_011894546.1 and WP_011895121.1 and WP_013471449.1.
- L-Lactate + Menaquinone 8 -> Menaquinol 8 + Pyruvate in the cytosol. L-Lactate dehydrogenase (menaquinone) (EC 1.1.2.3), encoded by WP_013472115.1 or (WP_013471838.1 and WP_013471839.1 and WP_013471840.1).
- 2 H+ [cytosol] + Menaquinol 8 [cytosol] + Nitrate [cytosol] -> H2O [cytosol] + Menaquinone 8 [cytosol] + Nitrite [cytosol] + 2 H+ [extracellular space]. Nitrate reductase (Menaquinol-8), encoded by WP_011893045.1 and WP_011893046.1 and WP_011893047.1 and WP_013471101.1.
- H+ + Menaquinone 8 + Nicotinamide adenine dinucleotide - reduced -> Menaquinol 8 + Nicotinamide adenine dinucleotide in the cytosol. NADH dehydrogenase (menaquinone-8 & 0 protons), encoded by WP_011894208.1 or WP_013473190.1.